EMBL GEMs Mycobacterium brisbanense JCM15654: Redox Metabolism
Organism: Mycobacterium brisbanense JCM15654
9 reactions and 12 genes.
The model file names no subsystems; reactions are grouped by the subsystem or pathway that their identifiers have in BiGG, VMH, KEGG or MetaCyc, so a group may be only a fragment of its pathway.

- Mycothiol (reduced) + Bimane -> 2 H+ + Bimane conjugated mycothiol (mtb) in the cytosol. BMNMSHS, no gene assigned.
- ATP + L-Cysteine + 1D-myo-inositol 2-deoxy-D-glucopyranoside -> AMP + 2 H+ + Diphosphate + Cys-1D-myo-inositol 2-deoxy-D-glucopyranoside in the cytosol. Cys-1D-myo-inositol 2-deoxy-D-glucopyranoside synthase, encoded by WP_062830534.1.
- 2 H+ [cytosol] + Menaquinol 8 [cytosol] + 0.5 O2 [cytosol] -> H2O [cytosol] + Menaquinone 8 [cytosol] + 2 H+ [extracellular space]. CYTBD2, encoded by WP_062828598.1 and WP_062828599.1 and WP_062828600.1 and WP_062828601.1.
- NADP+ + 2 Mycothiol (reduced) <-> H+ + NADPH + Mycothiol (oxidized - dimer) in the cytosol. MYCTR, encoded by WP_062828700.1.
- Oxidized glutathione + 2 Mycothiol (reduced) <-> 2 Reduced glutathione + Mycothiol (oxidized - dimer) in the cytosol. MYCTR2, encoded by WP_062828700.1.
- Hydrogen peroxide + Methanol -> Formaldehyde + 2 H2O in the cytosol. Peroxidase (multiple substrates) (EC 1.11.1.7), encoded by WP_062830890.1.
- Formaldehyde + H2O + NAD+ -> Formate + 2 H+ + NADH in the cytosol. Aldehyde dehydrogenase  formaldehyde  NAD (EC 1.2.1.46), encoded by WP_062830342.1 or WP_062831366.1 or WP_062831638.1 or WP_062832399.1.
- ATP + CoA + Formate -> AMP + Formyl-CoA + Diphosphate in the cytosol. FORMCOAL, no gene assigned.
- Formyl-CoA + H2O -> CoA + Formate + H+ in the cytosol. Formyl coa hydrolase (EC 3.1.2.10), encoded by WP_029372277.1.

Genes: WP_062830342.1, WP_062831366.1, WP_062831638.1, WP_062832399.1, WP_062830534.1, WP_062828598.1, WP_062828599.1, WP_062828600.1, WP_062828601.1, WP_029372277.1, WP_062828700.1, WP_062830890.1